Nucleotide metabolism > purines > phosphotransfers > adenylate kinase
Brassica rapa, MapMan bin assignment (PLAZA 5.0)

Identifier: 6.1.4.1
Parent bin: Nucleotide metabolism > purines > phosphotransfers

Genes assigned to this bin (10):
- BraA03t11300Z
- BraA03t11993Z
- BraA03t12402Z
- BraA04t18323Z
- BraA05t19678Z
- BraA06t25956Z
- BraA06t26867Z
- BraA08t32959Z
- BraA09t36062Z
- BraA09t36473Z
